Pathway: Pentose phosphate pathway - Deinococcus proteolyticus
KEGG pathway dpt00030
Organism: Deinococcus proteolyticus (Prokaryotes > Bacteria > Deinococcota > Deinococcus)
Projected from a reference pathway through KEGG orthologs, so not all of it need apply to this organism.
Class: Metabolism > Carbohydrate metabolism

The pentose phosphate pathway is a process of glucose turnover that produces NADPH as reducing equivalents and pentoses as essential parts of nucleotides. There are two different phases in the pathway. One is irreversible oxidative phase in which glucose-6P is converted to ribulose-5P by oxidative decarboxylation, and NADPH is generated. The other is reversible non-oxidative phase in which phosphorylated sugars are interconverted to generate xylulose-5P, ribulose-5P, and ribose-5P. Phosphoribosyl pyrophosphate (PRPP) formed from ribose-5P is an activated compound used in the biosynthesis of histidine and purine/pyrimidine nucleotides. This pathway map also shows the Entner-Doudoroff pathway where 6-P-gluconate is dehydrated and then cleaved into pyruvate and glyceraldehyde-3P.

Pentose phosphate pathway, non-oxidative phase, fructose-6P => ribose-5P (module M00007, complete in this genome):
1. D-Fructose 6-phosphate + D-Glyceraldehyde 3-phosphate <=> D-Erythrose 4-phosphate + D-Xylulose 5-phosphate (R01067, EC 2.2.1.1). Catalysed by transketolase: Deipr_0516.
2. D-Erythrose 4-phosphate + D-Fructose 6-phosphate <=> Sedoheptulose 7-phosphate + D-Glyceraldehyde 3-phosphate. Sedoheptulose 7-phosphate + D-Glyceraldehyde 3-phosphate <=> D-Erythrose 4-phosphate + D-Fructose 6-phosphate (R08575, EC 2.2.1.2). Catalysed by transaldolase: Deipr_0948.
3. Sedoheptulose 7-phosphate + D-Glyceraldehyde 3-phosphate <=> D-Ribose 5-phosphate + D-Xylulose 5-phosphate (R01641, EC 2.2.1.1). Catalysed by transketolase: Deipr_0516.
4. D-Xylulose 5-phosphate <=> D-Ribulose 5-phosphate. D-Ribulose 5-phosphate <=> D-Xylulose 5-phosphate (R01529, EC 5.1.3.1). Catalysed by ribulose-phosphate 3-epimerase: Deipr_2015.
5. D-Ribulose 5-phosphate <=> D-Ribose 5-phosphate. D-Ribose 5-phosphate <=> D-Ribulose 5-phosphate (R01056, EC 5.3.1.6). Catalysed by ribose 5-phosphate isomerase A: Deipr_0704.

Pentose phosphate pathway (Pentose phosphate cycle) (module M00004, partly present):
1. beta-D-Glucose 6-phosphate => D-Glucono-1,5-lactone 6-phosphate. beta-D-Glucose 6-phosphate + NADP+ <=> D-Glucono-1,5-lactone 6-phosphate + NADPH + H+ (R02736, EC 1.1.1.363, 1.1.1.49). Catalysed by glucose-6-phosphate 1-dehydrogenase: Deipr_1543. Alternatively: beta-D-Glucose 6-phosphate + NAD+ <=> D-Glucono-1,5-lactone 6-phosphate + NADH + H+ (R10907, EC 1.1.1.363). Catalysed by glucose-6-phosphate 1-dehydrogenase: Deipr_1543.
2. D-Glucono-1,5-lactone 6-phosphate => 6-Phospho-D-gluconate. Reaction R02035. No gene is listed for this step.
3. 6-Phospho-D-gluconate => D-Ribulose 5-phosphate. 6-Phospho-D-gluconate + NADP+ <=> D-Ribulose 5-phosphate + CO2 + NADPH + H+ (R01528, EC 1.1.1.44). Catalysed by 6-phosphogluconate dehydrogenase: Deipr_1544. Alternatively: 6-Phospho-D-gluconate + NAD+ <=> D-Ribulose 5-phosphate + CO2 + NADH + H+ (R10221, EC 1.1.1.343). Catalysed by 6-phosphogluconate dehydrogenase: Deipr_1544.
4. D-Ribulose 5-phosphate <=> D-Xylulose 5-phosphate. Reaction R01529 (Deipr_2015), as in step 4 of module M00007.
5. From the product of step 3: D-Ribulose 5-phosphate <=> D-Ribose 5-phosphate. Reaction R01056 (Deipr_0704), as in step 5 of module M00007.
6. D-Ribose 5-phosphate + D-Xylulose 5-phosphate <=> Sedoheptulose 7-phosphate + D-Glyceraldehyde 3-phosphate. Reaction R01641 (Deipr_0516), as in step 3 of module M00007.
7. Sedoheptulose 7-phosphate + D-Glyceraldehyde 3-phosphate <=> D-Erythrose 4-phosphate + D-Fructose 6-phosphate. Reaction R08575 (Deipr_0948), as in step 2 of module M00007.
8. D-Erythrose 4-phosphate + D-Xylulose 5-phosphate <=> D-Fructose 6-phosphate + D-Glyceraldehyde 3-phosphate. Reaction R01067 (Deipr_0516), as in step 1 of module M00007.
9. D-Fructose 6-phosphate <=> alpha-D-Glucose 6-phosphate. alpha-D-Glucose 6-phosphate <=> D-Fructose 6-phosphate (R13199, EC 5.3.1.9). Catalysed by glucose-6-phosphate isomerase: Deipr_0834.
10. alpha-D-Glucose 6-phosphate <=> beta-D-Glucose 6-phosphate (R02739, EC 5.3.1.9). Catalysed by glucose-6-phosphate isomerase: Deipr_0834.

Formaldehyde assimilation, ribulose monophosphate pathway (module M00345, partly present):
1. D-Ribulose 5-phosphate + Formaldehyde <=> D-arabino-Hex-3-ulose 6-phosphate. Reaction R05338. No gene is listed for this step.
2. D-arabino-Hex-3-ulose 6-phosphate <=> D-Fructose 6-phosphate. Reaction R05339. No gene is listed for this step.
3. D-Fructose 6-phosphate => D-Fructose 1,6-bisphosphate. ATP + D-Fructose 6-phosphate <=> ADP + D-Fructose 1,6-bisphosphate (R00756, EC 2.7.1.11). Catalysed by 6-phosphofructokinase 1: Deipr_1157.
4. D-Fructose 1,6-bisphosphate <=> D-Glyceraldehyde 3-phosphate. D-Fructose 1,6-bisphosphate <=> Glycerone phosphate + D-Glyceraldehyde 3-phosphate (R01068, EC 4.1.2.13). Catalysed by fructose-bisphosphate aldolase, class II: Deipr_2020.

Further reactions:
  D-Ribose 5-phosphate <=> 5-Phospho-alpha-D-ribose 1-diphosphate. ATP + D-Ribose 5-phosphate <=> AMP + 5-Phospho-alpha-D-ribose 1-diphosphate (R01049, EC 2.7.6.1). Catalysed by ribose-phosphate pyrophosphokinase: Deipr_0601.
  D-Fructose 1,6-bisphosphate => D-Fructose 6-phosphate. D-Fructose 1,6-bisphosphate + H2O <=> D-Fructose 6-phosphate + Orthophosphate (R00762, EC 3.1.3.11). Catalysed by fructose-1,6-bisphosphatase II: Deipr_1861.
  alpha-D-Glucose 6-phosphate <=> beta-D-Fructose 6-phosphate (R02740, EC 5.3.1.9). Catalysed by glucose-6-phosphate isomerase: Deipr_0834.
  D-Glucono-1,5-lactone => D-Gluconic acid. D-Glucono-1,5-lactone + H2O <=> D-Gluconic acid (R01519, EC 3.1.1.17). Catalysed by gluconolactonase: Deipr_1757.
  D-Ribose <=> D-Ribose 5-phosphate. ATP + D-Ribose <=> ADP + D-Ribose 5-phosphate (R01051, EC 2.7.1.15). Catalysed by ribokinase: Deipr_1155, Deipr_1471.
  alpha-D-Ribose 1-phosphate <=> D-Ribose 5-phosphate (R01057, EC 5.4.2.2, 5.4.2.7). Catalysed by phosphoglucomutase: Deipr_1398; phosphopentomutase: Deipr_1775.
  2-Deoxy-D-ribose 1-phosphate <=> 2-Deoxy-D-ribose 5-phosphate (R02749, EC 5.4.2.7). Catalysed by phosphopentomutase: Deipr_1775.
  2-Deoxy-D-ribose 5-phosphate <=> D-Glyceraldehyde 3-phosphate. 2-Deoxy-D-ribose 5-phosphate <=> D-Glyceraldehyde 3-phosphate + Acetaldehyde (R01066, EC 4.1.2.4). Catalysed by deoxyribose-phosphate aldolase: Deipr_0702.
  Deoxyribose <=> 2-Deoxy-D-ribose 5-phosphate. 2-Deoxy-D-ribose 5-phosphate + ADP <=> Deoxyribose + ATP (R02750, EC 2.7.1.15). Catalysed by ribokinase: Deipr_1155, Deipr_1471.

Modules complete in this genome:
  PRPP biosynthesis, ribose-5P => PRPP (M00005)
  Pentose phosphate pathway, non-oxidative phase, fructose-6P => ribose-5P (M00007)
